L-cysteine biosynthesis in Alkalihalobacillus trypoxylicola

Class: Amino-acid biosynthesis. Proteins placed by automatic annotation (unreviewed entries).

Sub-pathway: L-cysteine from L-serine
Step 1 of 2: serine O-acetyltransferase (EC 2.3.1.30). Genes: AZF04_15725 (A0A162EXP1)
  L-serine + acetyl-CoA = O-acetyl-L-serine + CoA [RHEA:24560]
Step 2 of 2: cysteine synthase (EC 2.5.1.47). Genes: AZF04_12700 (A0A161P7M8), AZF04_17300 (A0A162ENC8)
  O-acetyl-L-serine + hydrogen sulfide = L-cysteine + acetate [RHEA:14829]
